Pentose phosphate pathway in Synechocystis sp. PCC 6803
Subsystem of KBase model GCF_000009725.1, a genome-scale metabolic model of Synechocystis sp. PCC 6803. It holds 11 reactions and 11 genes.
The model file names no subsystems; reactions are grouped by the subsystem or pathway that their identifiers have in BiGG, VMH, KEGG or MetaCyc, so a group may be only a fragment of its pathway.

1. 2-dehydro-3-deoxy-D-gluconate-6-phosphate D-glyceraldehyde-3-phosphate-lyase, EC 4.1.2.-, 4.1.2.14
   2-Keto-3-deoxy-6-phosphogluconate ⇌ Pyruvate + Glyceraldehyde3-phosphate  (cytosol)
   Genes: SGL_RS15700

2. sedoheptulose-7-phosphate:D-glyceraldehyde-3-phosphate glyceronetransferase, EC 2.2.1.2
   Glyceraldehyde3-phosphate + Sedoheptulose7-phosphate ⇌ D-fructose-6-phosphate + D-Erythrose4-phosphate  (cytosol)
   Genes: SGL_RS03080

3. 2-deoxy-D-ribose-5-phosphate acetaldehyde-lyase (D-glyceraldehyde-3-phosphate-forming), EC 4.1.2.4
   deoxyribose-5-phosphate ⇌ Acetaldehyde + Glyceraldehyde3-phosphate  (cytosol)
   Genes: SGL_RS07490

4. Sedoheptulose-7-phosphate:D-glyceraldehyde-3-phosphate glycolaldehyde transferase, EC 2.2.1.1
   Glyceraldehyde3-phosphate + Sedoheptulose7-phosphate ⇌ ribose-5-phosphate + D-Xylulose5-phosphate  (cytosol)
   Genes: SGL_RS05660

5. D-ribose-5-phosphate aldose-ketose-isomerase, EC 5.3.1.6
   ribose-5-phosphate ⇌ D-Ribulose5-phosphate  (cytosol)
   Genes: SGL_RS14580

6. D-Ribulose-5-phosphate 3-epimerase, EC 5.1.3.1
   D-Ribulose5-phosphate ⇌ D-Xylulose5-phosphate  (cytosol)
   Genes: SGL_RS09950

7. D-Xylulose 5-phosphate D-glyceraldehyde-3-phosphate-lyase (adding phosphate; acetyl-phosphate-forming), EC 4.1.2.22, 4.1.2.9
   Phosphate + D-Xylulose5-phosphate → H2O + Glyceraldehyde3-phosphate + Acetylphosphate  (cytosol)
   Genes: SGL_RS18020

8. ATP:D-ribose-5-phosphate diphosphotransferase, EC 2.7.6.1
   ATP + ribose-5-phosphate ⇌ AMP + H+ + PRPP  (cytosol)
   Genes: SGL_RS15555

9. beta-D-Glucose-6-phosphate:NADP+ 1-oxoreductase, EC 1.1.1.49
   NADP + beta-D-Glucose 6-phosphate ⇌ NADPH + H+ + 6-phospho-D-glucono-1-5-lactone  (cytosol)
   Genes: SGL_RS06375

10. 6-Phospho-D-glucono-1,5-lactone lactonohydrolase, EC 3.1.1.31
   H2O + 6-phospho-D-glucono-1-5-lactone → H+ + 6-Phospho-D-gluconate  (cytosol)
   Genes: SGL_RS17560

11. 6-Phospho-D-gluconate:NADP+ 2-oxidoreductase (decarboxylating), EC 1.1.1.351, 1.1.1.44
   NADP + 6-Phospho-D-gluconate → NADPH + CO2 + D-Ribulose5-phosphate  (cytosol)
   Genes: SGL_RS12985

Genes: SGL_RS15700, SGL_RS14580, SGL_RS09950, SGL_RS17560, SGL_RS03080, SGL_RS07490, SGL_RS15555, SGL_RS12985, SGL_RS18020, SGL_RS05660, SGL_RS06375